AMP biosynthesis via salvage pathway in Spraguea lophii 42_110

Class: Purine metabolism. Proteins placed by automatic annotation (unreviewed entries).

Sub-pathway: AMP from adenosine
Step 1 of 1: adenosine kinase (EC 2.7.1.20). Genes: SLOPH_1423 (S7W4K9), SLOPH_106 (S7W7X9), SLOPH_105 (S7XG42)
  adenosine + ATP = AMP + ADP + H(+) [RHEA:20824]
